Organism: Capsella rubella
Source: PlantRegMap
Method: promoter scan with the factor's binding motif, no further support

Genes with the motif in their promoter (37):
Carubv10020760m.g, Carubv10017519m.g, Carubv10006858m.g, Carubv10018262m.g, Carubv10023403m.g, Carubv10002235m.g, Carubv10005525m.g, Carubv10003522m.g, Carubv10008271m.g, Carubv10005206m.g, Carubv10008842m.g, Carubv10012825m.g, Carubv10013251m.g, Carubv10022865m.g, Carubv10003654m.g, Carubv10015610m.g, Carubv10004800m.g, Carubv10016908m.g, Carubv10005043m.g, Carubv10024506m.g, Carubv10027879m.g, Carubv10007164m.g, Carubv10013754m.g, Carubv10011146m.g, Carubv10019130m.g,
Carubv10003434m.g, Carubv10003277m.g, Carubv10006023m.g, Carubv10003220m.g, Carubv10012221m.g, Carubv10020450m.g, Carubv10017474m.g, Carubv10015897m.g, Carubv10013473m.g, Carubv10001241m.g, Carubv10012304m.g, Carubv10019933m.g

Regulon: Carubv10007725m.g targets
